Gut microbiome atlas model msp_0848: Glycerophospholipid metabolism
Organism: unclassified Lachnospiraceae (metagenomic species pangenome msp_0848)
15 reactions.
The model file names no subsystems; reactions are grouped by the subsystem or pathway that their identifiers have in BiGG, VMH, KEGG or MetaCyc, so a group may be only a fragment of its pathway.

- H2O + Glycerophosphocholine -> Glycerol-3-phosphate + Choline in the cytosol. sn-Glycero-3-phosphocholine glycerophosphohydrolase (EC 3.1.4.2, 3.1.4.46), no gene assigned.
- FAD + Glycerol-3-phosphate <-> Glycerone-phosphate + FADH2 in the cytosol. sn-Glycerol-3-phosphate:(acceptor) 2-oxidoreductase (EC 1.1.99.5), no gene assigned.
- NADH + H+ + Glycerone-phosphate -> NAD + Glycerol-3-phosphate in the cytosol. sn-Glycerol-3-phosphate:NAD+ 2-oxidoreductase (EC 1.1.1.8, 1.1.1.94, 1.1.1.261), no gene assigned.
- Glycerol-3-phosphate + CDP-diacylglycerol -> CMP + Phosphatidylglycerophosphate in the cytosol. CDPdiacylglycerol:sn-glycerol-3-phosphate 3-phosphatidyltransferase (EC 2.7.8.5), no gene assigned.
- H2O + Glycerophosphoethanolamine -> Glycerol-3-phosphate + Aminoethanol in the cytosol. sn-Glycero-3-phosphoethanolamine glycerophosphohydrolase (EC 3.1.4.2, 3.1.4.46), no gene assigned.
- CTP + 1,2-diacyl-sn-glycerol 3-phosphate <-> PPi + CDP-diacylglycerol in the cytosol. CTP:phosphatidate cytidyltransferase (EC 2.7.7.41), no gene assigned.
- CDP-diacylglycerol + Phosphatidylglycerol -> CMP + Cardiolipin in the cytosol. rxn06081 (EC 2.7.8.-), no gene assigned.
- 2 Phosphatidylglycerol <-> Glycerol + Cardiolipin in the cytosol. cardiolipin synthase (EC 2.7.8.-), no gene assigned.
- H+ + ps_BS -> CO2 + Phosphatidylethanolamine in the cytosol. Phsophatidyl-L-serine carboxy-lyase (EC 4.1.1.65), no gene assigned.
- S-Adenosyl-L-methionine + Phosphatidylethanolamine -> S-Adenosyl-homocysteine + H+ + Phosphatidyl-N-methylethanolamine in the cytosol. S-Adenosyl-L-methionine:phosphatidylethanolamine N-methyltransferase (EC 2.1.1.17), no gene assigned.
- S-Adenosyl-homocysteine + H+ + Phosphocholine -> S-Adenosyl-L-methionine + Phosphodimethylethanolamine in the cytosol. S-Adenosyl-L-methionine:phosphodimethylethanolamine (EC 2.1.1.103), no gene assigned.
- S-Adenosyl-L-methionine + Phosphoethanolamine -> S-Adenosyl-homocysteine + H+ + N-Methylethanolamine phosphate in the cytosol. S-Adenosyl-L-methionine:ethanolamine-phosphate N-methyltransferase (EC 2.1.1.103), no gene assigned.
- S-Adenosyl-homocysteine + H+ + Lecithin -> S-Adenosyl-L-methionine + Phosphatidyl-N-dimethylethanolamine in the cytosol. S-Adenosyl-L-methionine:phosphatidyl-N-methylethanolamine (EC 2.1.1.71), no gene assigned.
- S-Adenosyl-L-methionine + N-Methylethanolamine phosphate -> S-Adenosyl-homocysteine + H+ + Phosphodimethylethanolamine in the cytosol. S-Adenosyl-L-methionine:methylethanolamine phosphate (EC 2.1.1.103), no gene assigned.
- S-Adenosyl-L-methionine + Phosphatidyl-N-methylethanolamine <-> S-Adenosyl-homocysteine + Phosphatidyl-N-dimethylethanolamine in the cytosol. S-Adenosyl-L-methionine:phosphatidyl-N-methylethanolamine (EC 2.1.1.71), no gene assigned.